Araha.0879s0003 targets
Arabidopsis halleri, PlantRegMap

Method: promoter motif matches that lie in conserved elements or pass the FunTFBS conservation filter

Targets with a functional binding site (FunTFBS) (8):
Araha.14369s0001, Araha.18948s0004, Araha.25051s0002, Araha.2935s0002, Araha.30043s0006, Araha.3105s0052, Araha.4260s0003, Araha.4260s0004

Targets with a motif in a conserved element (44):
Araha.0368s0004, Araha.0503s0004, Araha.0525s0010, Araha.0568s0005, Araha.10079s0010, Araha.10135s0007, Araha.10539s0001, Araha.1101s0008, Araha.12231s0005, Araha.12619s0010, Araha.12824s0001, Araha.13516s0003, Araha.1407s0040, Araha.14169s0019, Araha.15199s0002, Araha.1545s0006, Araha.16550s0001, Araha.16722s0003, Araha.1742s0004, Araha.18293s0004, Araha.19350s0014, Araha.19868s0001, Araha.21010s0012, Araha.2716s0009, Araha.29410s0002,
Araha.29531s0007, Araha.2991s0002, Araha.2991s0007, Araha.3287s0015, Araha.3362s0049, Araha.3398s0002, Araha.35397s0004, Araha.3772s0011, Araha.3845s0007, Araha.4300s0001, Araha.4706s0021, Araha.5541s0001, Araha.5826s0006, Araha.6098s0003, Araha.65387s0005, Araha.7962s0002, Araha.8148s0009, Araha.9087s0014, Araha.9126s0002
